Pathway: Galactose metabolism - Miscanthus floridulus
KEGG pathway mflo00052
Organism: Miscanthus floridulus (Eukaryotes > Plants > Monocots > Grass family)
Derived from the reference map by orthology, which does not show that the pathway is active here.
Class: Metabolism > Carbohydrate metabolism

[Galactose degradation, Leloir pathway, galactose => alpha-D-glucose-1P (module M00632, partly present)]
1. D-Galactose <=> alpha-D-Galactose (R10619, EC 5.1.3.3). Catalysed by aldose 1-epimerase: 136463640, 136483650, 136484077, 136485628, 136485875, 136490703, 136493085, 136494510, 136496825, 136496955, 136497015, 136497182, 136497256, 136497728, 136498263, 136498308, 136498312, 136538708, 136539782.
2. alpha-D-Galactose => alpha-D-Galactose 1-phosphate. Reaction R01092. No gene is listed for this step.
3. alpha-D-Galactose 1-phosphate + UDP-glucose <=> UDP-alpha-D-galactose + D-Glucose 1-phosphate. UDP-glucose + alpha-D-Galactose 1-phosphate <=> D-Glucose 1-phosphate + UDP-alpha-D-galactose (R00955, EC 2.7.7.12). Catalysed by UDPglucose--hexose-1-phosphate uridylyltransferase: 136541485, 136549435.
4. UDP-alpha-D-galactose <=> UDP-glucose. UDP-glucose <=> UDP-alpha-D-galactose (R00291, EC 5.1.3.2). Catalysed by UDP-glucose 4-epimerase: 136499105, 136513278, 136517682, 136531219, 136531571, 136532840, 136543236, 136544976, 136546047, 136546634, 136548843.

[Further reactions]
D-Tagatose 6-phosphate <=> D-Tagatose 1,6-bisphosphate. D-Tagatose 6-phosphate + ATP <=> D-Tagatose 1,6-bisphosphate + ADP (R03236, EC 2.7.1.11). Catalysed by 6-phosphofructokinase 1: 136450427, 136456510, 136461579, 136478877, 136489257, 136493114, 136493122, 136496857, 136501676, 136502326, 136513150, 136513218, 136516816, 136517985, 136518009, 136520115, 136520382, 136528204, 136539102, 136541951, 136551773.
D-Tagatose 6-phosphate <=> D-Tagatose 1,6-bisphosphate. CTP + D-Tagatose 6-phosphate <=> CDP + D-Tagatose 1,6-bisphosphate (R03237, EC 2.7.1.11). Catalysed by 6-phosphofructokinase 1: 136450427, 136456510, 136461579, 136478877, 136489257, 136493114, 136493122, 136496857, 136501676, 136502326, 136513150, 136513218, 136516816, 136517985, 136518009, 136520115, 136520382, 136528204, 136539102, 136541951, 136551773.
D-Tagatose 6-phosphate <=> D-Tagatose 1,6-bisphosphate. UTP + D-Tagatose 6-phosphate <=> UDP + D-Tagatose 1,6-bisphosphate (R03238, EC 2.7.1.11). Catalysed by 6-phosphofructokinase 1: 136450427, 136456510, 136461579, 136478877, 136489257, 136493114, 136493122, 136496857, 136501676, 136502326, 136513150, 136513218, 136516816, 136517985, 136518009, 136520115, 136520382, 136528204, 136539102, 136541951, 136551773.
D-Tagatose 6-phosphate <=> D-Tagatose 1,6-bisphosphate. ITP + D-Tagatose 6-phosphate <=> IDP + D-Tagatose 1,6-bisphosphate (R03239, EC 2.7.1.11). Catalysed by 6-phosphofructokinase 1: 136450427, 136456510, 136461579, 136478877, 136489257, 136493114, 136493122, 136496857, 136501676, 136502326, 136513150, 136513218, 136516816, 136517985, 136518009, 136520115, 136520382, 136528204, 136539102, 136541951, 136551773.
alpha-D-Galactose 1-phosphate <=> UDP-alpha-D-galactose. UTP + alpha-D-Galactose 1-phosphate <=> Diphosphate + UDP-alpha-D-galactose (R00502, EC 2.7.7.64). Catalysed by UDP-sugar pyrophosphorylase: 136520317, 136527325, 136527568.
Lactose => alpha-D-Glucose + D-Galactose. Lactose + H2O <=> alpha-D-Glucose + D-Galactose (R01678, EC 3.2.1.23). Catalysed by beta-galactosidase: 136451110; beta-galactosidase: 136516939.
alpha-D-Glucose <=> alpha-D-Glucose 6-phosphate. ATP + alpha-D-Glucose <=> ADP + alpha-D-Glucose 6-phosphate (R01786, EC 2.7.1.1). Catalysed by hexokinase: 136450439, 136450561, 136451096, 136455066, 136456528, 136457121, 136511932, 136513222, 136513590, 136514069, 136514118, 136517053, 136517648, 136517786.
Galactan => D-Galactose. Galactan + H2O <=> D-Galactose + Galactan (R01105, EC 3.2.1.23). Catalysed by beta-galactosidase: 136451110.
UDP-alpha-D-galactose => alpha-D-Galactosyl-(1->3)-1D-myo-inositol. UDP-alpha-D-galactose + myo-Inositol <=> UDP + alpha-D-Galactosyl-(1->3)-1D-myo-inositol (R01192, EC 2.4.1.123). Catalysed by inositol 3-alpha-galactosyltransferase: 136472041, 136472042, 136498905, 136500077, 136534972, 136534973, 136540016, 136552956.
alpha-D-Galactosyl-(1->3)-1D-myo-inositol <=> D-Galactose + myo-Inositol. alpha-D-Galactosyl-(1->3)-1D-myo-inositol + H2O <=> myo-Inositol + D-Galactose (R01194, EC 3.2.1.22). Catalysed by alpha-galactosidase: 136485495, 136524391, 136530463, 136541703, 136541801, 136543920, 136550583, 136551462, 136551539, 136551541, 136551543, 136552915.
Sucrose + alpha-D-Galactosyl-(1->3)-1D-myo-inositol => Raffinose. alpha-D-Galactosyl-(1->3)-1D-myo-inositol + Sucrose <=> myo-Inositol + Raffinose (R02411, EC 2.4.1.82). Catalysed by raffinose synthase: 136449516, 136472786, 136484195, 136515965, 136520600, 136521483, 136527316, 136527382, 136531391, 136543529.
Raffinose => Sucrose. Raffinose + H2O <=> D-Galactose + Sucrose (R01103, EC 3.2.1.22). Catalysed by alpha-galactosidase: 136485495, 136524391, 136530463, 136541703, 136541801, 136543920, 136550583, 136551462, 136551539, 136551541, 136551543, 136552915.
Sucrose => D-Glucose + D-Fructose. Sucrose + H2O <=> D-Fructose + D-Glucose (R00801, EC 3.2.1.20, 3.2.1.26). Catalysed by alpha-glucosidase: 136519437, 136524831, 136527072; beta-fructofuranosidase: 136467084, 136467110, 136475890, 136477337, 136477405, 136491011, 136491214, 136493007, 136494902, 136494904, 136494906, 136496425, 136496654, 136496739, 136497692; beta-fructofuranosidase: 136449933, 136462539, 136462639, 136465121, 136467090, 136467103, 136467120, 136467581, 136467650, 136475578, 136477409, 136477483, 136483573, 136483575, 136489908, 136490001, 136546025.
Raffinose => Melibiose. Raffinose + H2O <=> Melibiose + D-Fructose (R02410, EC 3.2.1.26). Catalysed by beta-fructofuranosidase: 136467084, 136467110, 136475890, 136477337, 136477405, 136491011, 136491214, 136493007, 136494902, 136494904, 136494906, 136496425, 136496654, 136496739, 136497692; beta-fructofuranosidase: 136449933, 136462539, 136462639, 136465121, 136467090, 136467103, 136467120, 136467581, 136467650, 136475578, 136477409, 136477483, 136483573, 136483575, 136489908, 136490001, 136546025.
Melibiose => D-Galactose + D-Glucose. Melibiose + H2O <=> D-Galactose + D-Glucose (R01101, EC 3.2.1.22). Catalysed by alpha-galactosidase: 136485495, 136524391, 136530463, 136541703, 136541801, 136543920, 136550583, 136551462, 136551539, 136551541, 136551543, 136552915.
Raffinose => Stachyose. alpha-D-Galactosyl-(1->3)-1D-myo-inositol + Raffinose <=> myo-Inositol + Stachyose (R03418, EC 2.4.1.67). Catalysed by stachyose synthetase: 136480880, 136485632, 136485871.
Stachyose => D-Galactose + Raffinose. Stachyose + H2O <=> Raffinose + D-Galactose (R03634, EC 3.2.1.22). Catalysed by alpha-galactosidase: 136485495, 136524391, 136530463, 136541703, 136541801, 136543920, 136550583, 136551462, 136551539, 136551541, 136551543, 136552915.
Stachyose => D-Gal alpha 1->6D-Gal alpha 1->6D-Glucose. Stachyose + H2O <=> D-Gal alpha 1->6D-Gal alpha 1->6D-Glucose + D-Fructose (R03635, EC 3.2.1.26). Catalysed by beta-fructofuranosidase: 136467084, 136467110, 136475890, 136477337, 136477405, 136491011, 136491214, 136493007, 136494902, 136494904, 136494906, 136496425, 136496654, 136496739, 136497692; beta-fructofuranosidase: 136449933, 136462539, 136462639, 136465121, 136467090, 136467103, 136467120, 136467581, 136467650, 136475578, 136477409, 136477483, 136483573, 136483575, 136489908, 136490001, 136546025.
D-Gal alpha 1->6D-Gal alpha 1->6D-Glucose => Melibiose + D-Galactose. D-Gal alpha 1->6D-Gal alpha 1->6D-Glucose + H2O <=> D-Galactose + Melibiose (R05549, EC 3.2.1.22). Catalysed by alpha-galactosidase: 136485495, 136524391, 136530463, 136541703, 136541801, 136543920, 136550583, 136551462, 136551539, 136551541, 136551543, 136552915.
D-Glucose 1-phosphate <=> UDP-glucose. UTP + D-Glucose 1-phosphate <=> Diphosphate + UDP-glucose (R00289, EC 2.7.7.64, 2.7.7.9). Catalysed by UTP--glucose-1-phosphate uridylyltransferase: 136475476, 136534590, 136542239, 136550109, 136550110; UDP-sugar pyrophosphorylase: 136520317, 136527325, 136527568.
D-Glucose 1-phosphate <=> alpha-D-Glucose 6-phosphate (R00959, EC 5.4.2.2). Catalysed by phosphoglucomutase: 136456237, 136472474, 136474771, 136475379, 136481598, 136534379, 136542828.
3-beta-D-Galactosyl-sn-glycerol <=> Glycerol + D-Galactose. 3-beta-D-Galactosyl-sn-glycerol + H2O <=> D-Galactose + Glycerol (R01104, EC 3.2.1.22). Catalysed by alpha-galactosidase: 136485495, 136524391, 136530463, 136541703, 136541801, 136543920, 136550583, 136551462, 136551539, 136551541, 136551543, 136552915.
Epimelibiose <=> D-Mannose + D-Galactose. Epimelibiose + H2O <=> D-Mannose + D-Galactose (R01329, EC 3.2.1.22). Catalysed by alpha-galactosidase: 136485495, 136524391, 136530463, 136541703, 136541801, 136543920, 136550583, 136551462, 136551539, 136551541, 136551543, 136552915.
Melibiitol <=> D-Sorbitol + D-Galactose. Melibiitol + H2O <=> D-Sorbitol + D-Galactose (R02926, EC 3.2.1.22). Catalysed by alpha-galactosidase: 136485495, 136524391, 136530463, 136541703, 136541801, 136543920, 136550583, 136551462, 136551539, 136551541, 136551543, 136552915.
